L-alanine degradation via dehydrogenase pathway in Alkalibacterium thalassium

Class: Amino-acid degradation. Proteins placed by automatic annotation (unreviewed entries).

Sub-pathway: NH(3) and pyruvate from L-alanine
Step 1 of 1: alanine dehydrogenase (EC 1.4.1.1). Genes: SAMN04488098_100835 (A0A1G8Y2M5)
  L-alanine + NAD(+) + H2O = pyruvate + NH4(+) + NADH + H(+) [RHEA:18405]
